Pathway: Purine metabolism - Sphingomonas bisphenolicum
KEGG pathway sbin00230
Organism: Sphingomonas bisphenolicum (Prokaryotes > Bacteria > Alphaproteobacteria > Sphingomonas)
Genes are placed on KEGG's reference pathway by orthology. The organism may not use every step.
Class: Metabolism > Nucleotide metabolism

## De novo purine biosynthesis, PRPP + glutamine => IMP (module M00048, complete in this genome)
1) 5-Phospho-alpha-D-ribose 1-diphosphate + L-Glutamine => 5-Phosphoribosylamine. 5-Phosphoribosylamine + Diphosphate + L-Glutamate <=> L-Glutamine + 5-Phospho-alpha-D-ribose 1-diphosphate + H2O (R01072, EC 2.4.2.14). Catalysed by amidophosphoribosyltransferase: purF (SBA_ch1_25270).
2) 5-Phosphoribosylamine => 5'-Phosphoribosylglycinamide. ATP + 5-Phosphoribosylamine + Glycine <=> ADP + Orthophosphate + 5'-Phosphoribosylglycinamide (R04144, EC 6.3.4.13). Catalysed by phosphoribosylamine---glycine ligase: purD (SBA_ch1_06400).
3) 5'-Phosphoribosylglycinamide => 5'-Phosphoribosyl-N-formylglycinamide. 10-Formyltetrahydrofolate + 5'-Phosphoribosylglycinamide <=> Tetrahydrofolate + 5'-Phosphoribosyl-N-formylglycinamide (R04325, EC 2.1.2.2). Catalysed by phosphoribosylglycinamide formyltransferase 1: SBA_ch1_00680.
4) 5'-Phosphoribosyl-N-formylglycinamide => 2-(Formamido)-N1-(5'-phosphoribosyl)acetamidine. ATP + 5'-Phosphoribosyl-N-formylglycinamide + L-Glutamine + H2O <=> ADP + Orthophosphate + 2-(Formamido)-N1-(5'-phosphoribosyl)acetamidine + L-Glutamate (R04463, EC 6.3.5.3). Catalysed by phosphoribosylformylglycinamidine synthase subunit PurS: purS (SBA_ch1_26550); phosphoribosylformylglycinamidine synthase subunit PurQ / glutaminase: purQ (SBA_ch1_26560); phosphoribosylformylglycinamidine synthase subunit PurL: purL (SBA_ch1_17340).
5) 2-(Formamido)-N1-(5'-phosphoribosyl)acetamidine => Aminoimidazole ribotide. ATP + 2-(Formamido)-N1-(5'-phosphoribosyl)acetamidine <=> ADP + Orthophosphate + Aminoimidazole ribotide (R04208, EC 6.3.3.1). Catalysed by phosphoribosylformylglycinamidine cyclo-ligase: purM (SBA_ch1_00670).
6) Aminoimidazole ribotide => 5-Carboxyamino-1-(5-phospho-D-ribosyl)imidazole. ATP + Aminoimidazole ribotide + HCO3- <=> ADP + Orthophosphate + 5-Carboxyamino-1-(5-phospho-D-ribosyl)imidazole (R07404, EC 6.3.4.18). Catalysed by 5-(carboxyamino)imidazole ribonucleotide synthase: purK (SBA_ch1_18350).
7) 5-Carboxyamino-1-(5-phospho-D-ribosyl)imidazole <=> 1-(5-Phospho-D-ribosyl)-5-amino-4-imidazolecarboxylate (R07405, EC 5.4.99.18). Catalysed by 5-(carboxyamino)imidazole ribonucleotide mutase: purE (SBA_ch1_18340).
8) 1-(5-Phospho-D-ribosyl)-5-amino-4-imidazolecarboxylate <=> 1-(5'-Phosphoribosyl)-5-amino-4-(N-succinocarboxamide)-imidazole. ATP + 1-(5-Phospho-D-ribosyl)-5-amino-4-imidazolecarboxylate + L-Aspartate <=> ADP + Orthophosphate + 1-(5'-Phosphoribosyl)-5-amino-4-(N-succinocarboxamide)-imidazole (R04591, EC 6.3.2.6). Catalysed by phosphoribosylaminoimidazole-succinocarboxamide synthase: purC (SBA_ch1_26520).
9) 1-(5'-Phosphoribosyl)-5-amino-4-(N-succinocarboxamide)-imidazole <=> 1-(5'-Phosphoribosyl)-5-amino-4-imidazolecarboxamide. 1-(5'-Phosphoribosyl)-5-amino-4-(N-succinocarboxamide)-imidazole <=> Fumarate + 1-(5'-Phosphoribosyl)-5-amino-4-imidazolecarboxamide (R04559, EC 4.3.2.2). Catalysed by adenylosuccinate lyase: SBA_ch1_21060.
10) 1-(5'-Phosphoribosyl)-5-amino-4-imidazolecarboxamide => 1-(5'-Phosphoribosyl)-5-formamido-4-imidazolecarboxamide. 10-Formyltetrahydrofolate + 1-(5'-Phosphoribosyl)-5-amino-4-imidazolecarboxamide <=> Tetrahydrofolate + 1-(5'-Phosphoribosyl)-5-formamido-4-imidazolecarboxamide (R04560, EC 2.1.2.3). Catalysed by phosphoribosylaminoimidazolecarboxamide formyltransferase / IMP cyclohydrolase: purH (SBA_ch1_07190).
11) 1-(5'-Phosphoribosyl)-5-formamido-4-imidazolecarboxamide <=> IMP. IMP + H2O <=> 1-(5'-Phosphoribosyl)-5-formamido-4-imidazolecarboxamide (R01127, EC 3.5.4.10). Catalysed by phosphoribosylaminoimidazolecarboxamide formyltransferase / IMP cyclohydrolase: purH.

## Guanine ribonucleotide biosynthesis, IMP => GDP,GTP (module M00050, complete in this genome)
1) IMP => Xanthosine 5'-phosphate. IMP + NAD+ + H2O <=> Xanthosine 5'-phosphate + NADH + H+ (R01130, EC 1.1.1.205). Catalysed by IMP dehydrogenase: guaB (SBA_ch1_15170).
2) Xanthosine 5'-phosphate => GMP. ATP + Xanthosine 5'-phosphate + Ammonia <=> AMP + Diphosphate + GMP (R01230, EC 6.3.5.2). Catalysed by GMP synthase (glutamine-hydrolysing): guaA (SBA_ch1_09460), SBA_ch1_18140. Alternatively: ATP + Xanthosine 5'-phosphate + L-Glutamine + H2O <=> AMP + Diphosphate + GMP + L-Glutamate (R01231, EC 6.3.5.2). Catalysed by GMP synthase (glutamine-hydrolysing): guaA, SBA_ch1_18140.
3) GMP <=> GDP. ATP + GMP <=> ADP + GDP (R00332, EC 2.7.4.8). Catalysed by guanylate kinase: gmk (SBA_ch1_11060).
4) GDP <=> GTP. ATP + GDP <=> ADP + GTP (R00330, EC 2.7.4.6). Catalysed by nucleoside-diphosphate kinase: ndk (SBA_ch1_15300).

## Adenine ribonucleotide biosynthesis, IMP => ADP,ATP (module M00049, complete in this genome)
1) IMP => N6-(1,2-Dicarboxyethyl)-AMP. GTP + IMP + L-Aspartate <=> GDP + Orthophosphate + N6-(1,2-Dicarboxyethyl)-AMP (R01135, EC 6.3.4.4). Catalysed by adenylosuccinate synthase: purA (SBA_ch1_11530).
2) N6-(1,2-Dicarboxyethyl)-AMP => AMP. N6-(1,2-Dicarboxyethyl)-AMP <=> Fumarate + AMP (R01083, EC 4.3.2.2). Catalysed by adenylosuccinate lyase: SBA_ch1_21060.
3) AMP <=> ADP. ATP + AMP <=> 2 ADP (R00127, EC 2.7.4.3). Catalysed by adenylate kinase: adk (SBA_ch1_10690).
4) ADP <=> ATP. ATP + NDP <=> ADP + Nucleoside triphosphate (R00331, EC 2.7.4.6). Catalysed by nucleoside-diphosphate kinase: ndk.

## Deoxyribonucleotide biosynthesis, ADP/GDP/CDP/UDP => dATP/dGTP/dCTP/dUTP (module M00053, complete in this genome)
1) ADP => dADP. dADP + Thioredoxin disulfide + H2O <=> Thioredoxin + ADP (R02017, EC 1.17.4.1). Catalysed by ribonucleoside-diphosphate reductase alpha chain: SBA_ch1_07810; ribonucleoside-diphosphate reductase beta chain: SBA_ch1_07830.
2) dADP <=> dATP. ATP + dADP <=> ADP + dATP (R01137, EC 2.7.4.6). Catalysed by nucleoside-diphosphate kinase: ndk.
3) New starting compound: GDP => dGDP. dGDP + Thioredoxin disulfide + H2O <=> GDP + Thioredoxin (R02019, EC 1.17.4.1). Catalysed by ribonucleoside-diphosphate reductase alpha chain: SBA_ch1_07810; ribonucleoside-diphosphate reductase beta chain: SBA_ch1_07830.
4) dGDP <=> dGTP. ATP + dGDP <=> ADP + dGTP (R01857, EC 2.7.4.6). Catalysed by nucleoside-diphosphate kinase: ndk.
5) New starting compound: CDP => dCDP. dCDP + Thioredoxin disulfide + H2O <=> Thioredoxin + CDP (R02024, EC 1.17.4.1). Catalysed by ribonucleoside-diphosphate reductase alpha chain: SBA_ch1_07810; ribonucleoside-diphosphate reductase beta chain: SBA_ch1_07830.
6) dCDP => dCTP. ATP + dCDP <=> ADP + dCTP (R02326, EC 2.7.4.6). Catalysed by nucleoside-diphosphate kinase: ndk.
7) New starting compound: UDP => dUDP. dUDP + Thioredoxin disulfide + H2O <=> Thioredoxin + UDP (R02018, EC 1.17.4.1). Catalysed by ribonucleoside-diphosphate reductase alpha chain: SBA_ch1_07810; ribonucleoside-diphosphate reductase beta chain: SBA_ch1_07830.
8) dUDP => dUTP. ATP + dUDP <=> ADP + dUTP (R02331, EC 2.7.4.6). Catalysed by nucleoside-diphosphate kinase: ndk.

## Adenine ribonucleotide degradation, AMP => Urate (module M00958, partly present)
1) AMP => IMP. Reaction R00181. No gene is listed for this step.
2) IMP => Inosine. Reaction R01126. No gene is listed for this step.
3) From the substrate of step 1: AMP => Adenosine. Reaction R00183. No gene is listed for this step.
4) Adenosine => Inosine. Adenosine + H2O <=> Inosine + Ammonia (R01560, EC 3.5.4.4). Catalysed by purine-nucleoside/S-methyl-5'-thioadenosine phosphorylase / adenosine deaminase: SBA_ch1_08380.
5) Inosine <=> Hypoxanthine. Inosine + Orthophosphate <=> Hypoxanthine + alpha-D-Ribose 1-phosphate (R01863, EC 2.4.2.1). Catalysed by purine-nucleoside/S-methyl-5'-thioadenosine phosphorylase / adenosine deaminase: SBA_ch1_08380.
6) Hypoxanthine => Xanthine. Hypoxanthine + NAD+ + H2O <=> Xanthine + NADH + H+ (R01768, EC 1.17.1.4). Catalysed by xanthine dehydrogenase YagR molybdenum-binding subunit: yagR (SBA_ch1_04610), SBA_pBAR3_0040; xanthine dehydrogenase YagS FAD-binding subunit: SBA_ch1_04600, SBA_pBAR3_0050; xanthine dehydrogenase YagT iron-sulfur-binding subunit: SBA_ch1_04590, SBA_pBAR3_0060.
7) Xanthine => Urate. Xanthine + NAD+ + H2O <=> Urate + NADH + H+ (R02103, EC 1.17.1.4). Catalysed by xanthine dehydrogenase YagR molybdenum-binding subunit: yagR, SBA_pBAR3_0040; xanthine dehydrogenase YagS FAD-binding subunit: SBA_ch1_04600, SBA_pBAR3_0050; xanthine dehydrogenase YagT iron-sulfur-binding subunit: SBA_ch1_04590, SBA_pBAR3_0060.

## Guanine ribonucleotide degradation, GMP => Urate (module M00959, partly present)
1) GMP => Guanosine. Reaction R01227. No gene is listed for this step.
2) Guanosine <=> Guanine. Guanosine + Orthophosphate <=> Guanine + alpha-D-Ribose 1-phosphate (R02147, EC 2.4.2.1). Catalysed by purine-nucleoside/S-methyl-5'-thioadenosine phosphorylase / adenosine deaminase: SBA_ch1_08380.
3) Guanine => Xanthine. Guanine + H2O <=> Xanthine + Ammonia (R01676, EC 3.5.4.3). Catalysed by guanine deaminase: guaD (SBA_pBAR3_1370).
4) Xanthine => Urate. Reaction R02103 (yagR, SBA_pBAR3_0040, SBA_ch1_04600, SBA_pBAR3_0050, SBA_ch1_04590, SBA_pBAR3_0060), as in step 7 of module M00958.

## Further reactions
- D-Ribose 5-phosphate => 5-Phospho-alpha-D-ribose 1-diphosphate. ATP + D-Ribose 5-phosphate <=> AMP + 5-Phospho-alpha-D-ribose 1-diphosphate (R01049, EC 2.7.6.1). Catalysed by ribose-phosphate pyrophosphokinase: prs (SBA_ch1_06960).
- 1-(5'-Phosphoribosyl)-5-amino-4-imidazolecarboxamide <=> 5-Amino-4-imidazolecarboxyamide. 1-(5'-Phosphoribosyl)-5-amino-4-imidazolecarboxamide + Diphosphate <=> 5-Amino-4-imidazolecarboxyamide + 5-Phospho-alpha-D-ribose 1-diphosphate (R04378, EC 2.4.2.7). Catalysed by adenine phosphoribosyltransferase: apt (SBA_ch1_12530).
- AMP => Adenine. AMP + H2O <=> Adenine + D-Ribose 5-phosphate (R00182, EC 3.2.2.4). Catalysed by AMP nucleosidase: amn (SBA_ch1_24510).
- dAMP <=> dADP. ATP + dAMP <=> ADP + dADP (R01547, EC 2.7.4.3). Catalysed by adenylate kinase: adk.
- AMP <=> Adenine. AMP + Diphosphate <=> Adenine + 5-Phospho-alpha-D-ribose 1-diphosphate (R00190, EC 2.4.2.7). Catalysed by adenine phosphoribosyltransferase: apt.
- Adenosine <=> Adenine. Adenosine + Orthophosphate <=> Adenine + alpha-D-Ribose 1-phosphate (R01561, EC 2.4.2.1). Catalysed by purine-nucleoside/S-methyl-5'-thioadenosine phosphorylase / adenosine deaminase: SBA_ch1_08380.
- Urea => HCO3- + Ammonia. Urea + 2 H2O <=> HCO3- + 2 Ammonia (R13420, EC 3.5.1.5). Catalysed by urease subunit alpha: ureC (SBA_ch1_16600); urease subunit beta: ureB (SBA_ch1_16610); urease subunit gamma: ureA (SBA_ch1_16620).
- ATP => AMP. ATP + H2O <=> AMP + Diphosphate (R00087, EC 3.6.1.9). Catalysed by nucleoside triphosphate diphosphatase: mazG (SBA_ch1_23580).
- dGTP => dGMP. dGTP + H2O <=> dGMP + Diphosphate (R01855, EC 3.6.1.-). Catalysed by XTP/dITP diphosphohydrolase: SBA_ch1_13420.
- dGMP <=> dGDP. ATP + dGMP <=> ADP + dGDP (R02090, EC 2.7.4.8). Catalysed by guanylate kinase: gmk.
- N6-Succino-2-amino-2'-deoxyadenylate => dZMP. N6-Succino-2-amino-2'-deoxyadenylate <=> dZMP + Fumarate (R12851, EC 4.3.2.2). Catalysed by adenylosuccinate lyase: SBA_ch1_21060.
- dZMP => dZDP. dZMP + ATP <=> dZDP + ADP (R12852, EC 2.7.4.8). Catalysed by guanylate kinase: gmk.
- dZDP => dZTP. dZDP + ATP <=> dZTP + ADP (R12853, EC 2.7.4.6). Catalysed by nucleoside-diphosphate kinase: ndk.
- dGTP => Deoxyguanosine. dGTP + H2O <=> Deoxyguanosine + Triphosphate (R01856, EC 3.1.5.1). Catalysed by dGTPase: SBA_ch1_34920.
- GTP => GMP. GTP + H2O <=> GMP + Diphosphate (R00426, EC 3.6.1.9). Catalysed by nucleoside triphosphate diphosphatase: mazG.
- GTP => Guanosine 3'-diphosphate 5'-triphosphate. ATP + GTP <=> AMP + Guanosine 3'-diphosphate 5'-triphosphate (R00429, EC 2.7.6.5). Catalysed by GTP diphosphokinase / guanosine-3',5'-bis(diphosphate) 3'-diphosphatase: SBA_ch1_13060.
- Guanosine 3'-diphosphate 5'-triphosphate <=> Guanosine 3',5'-bis(diphosphate). Guanosine 3'-diphosphate 5'-triphosphate + H2O <=> Guanosine 3',5'-bis(diphosphate) + Orthophosphate (R03409, EC 3.6.1.11, 3.6.1.40). Catalysed by exopolyphosphatase / guanosine-5'-triphosphate,3'-diphosphate pyrophosphatase: SBA_ch1_00630, SBA_ch1_09940.
- Guanosine 3',5'-bis(diphosphate) <=> GDP. Guanosine 3',5'-bis(diphosphate) + H2O <=> GDP + Diphosphate (R00336, EC 3.1.7.2). Catalysed by GTP diphosphokinase / guanosine-3',5'-bis(diphosphate) 3'-diphosphatase: SBA_ch1_13060.
- IDP <=> ITP. ATP + IDP <=> ADP + ITP (R00722, EC 2.7.4.6). Catalysed by nucleoside-diphosphate kinase: ndk.
- ITP => IMP. ITP + H2O <=> IMP + Diphosphate (R00720, EC 3.6.1.66). Catalysed by XTP/dITP diphosphohydrolase: SBA_ch1_13420; nucleoside triphosphate diphosphatase: mazG.
- ADP-ribose => D-Ribose 5-phosphate. ADP-ribose + H2O <=> AMP + D-Ribose 5-phosphate (R01054, EC 3.6.1.13, 3.6.1.-). Catalysed by ADP-ribose diphosphatase: SBA_ch1_14370.
- alpha-D-Ribose 1-phosphate <=> D-Ribose 5-phosphate (R01057, EC 5.4.2.2). Catalysed by phosphoglucomutase: SBA_ch1_25500.
- XTP => Xanthosine 5'-phosphate. XTP + H2O <=> Xanthosine 5'-phosphate + Diphosphate (R02720, EC 3.6.1.66). Catalysed by XTP/dITP diphosphohydrolase: SBA_ch1_13420.
- dIDP <=> dITP. ATP + dIDP <=> ADP + dITP (R03530, EC 2.7.4.6). Catalysed by nucleoside-diphosphate kinase: ndk.
- dITP => 2'-Deoxyinosine 5'-phosphate. dITP + H2O <=> 2'-Deoxyinosine 5'-phosphate + Diphosphate (R03531, EC 3.6.1.66). Catalysed by XTP/dITP diphosphohydrolase: SBA_ch1_13420.
- Sulfate => Adenylyl sulfate. ATP + Sulfate <=> Diphosphate + Adenylyl sulfate (R00529, EC 2.7.7.4). Catalysed by bifunctional enzyme CysN/CysC: SBA_ch2_1410; sulfate adenylyltransferase subunit 2: cysD (SBA_ch2_1400).
- Adenylyl sulfate => 3'-Phosphoadenylyl sulfate. ATP + Adenylyl sulfate <=> ADP + 3'-Phosphoadenylyl sulfate (R00509, EC 2.7.1.25). Catalysed by bifunctional enzyme CysN/CysC: SBA_ch2_1410.

## Modules complete in this genome
- De novo purine biosynthesis, PRPP + glutamine => IMP (M00048)
- Adenine ribonucleotide biosynthesis, IMP => ADP,ATP (M00049)
- Guanine ribonucleotide biosynthesis, IMP => GDP,GTP (M00050)
- Deoxyribonucleotide biosynthesis, ADP/GDP/CDP/UDP => dATP/dGTP/dCTP/dUTP (M00053)
- PRPP biosynthesis, ribose-5P => PRPP (M00005)
